Organism: Magnolia biondii
Source: MapMan bin assignment (PLAZA 5.0)

Genes assigned to this bin (1):
- MBI05_g23389_MAGBIO

MapMan bin: DNA damage response > DNA damage sensing and signalling > DNA damage checkpoint activation > 9-1-1 complex recruiting factor (RAD17)
Identifier: 14.1.3.3
Parent bin: DNA damage response > DNA damage sensing and signalling > DNA damage checkpoint activation
